A KEGG organism pathway
Organism: Desulfobulbus oligotrophicus (Prokaryotes > Bacteria > Thermodesulfobacteriota > Desulfobulbus)
Projected from a reference pathway through KEGG orthologs, so not all of it need apply to this organism.

## Reaction sequence 1
1) D-Ribulose 5-phosphate <=> D-Arabinose 5-phosphate. D-Arabinose 5-phosphate <=> D-Ribulose 5-phosphate (R01530, EC 5.3.1.13). Catalysed by arabinose-5-phosphate isomerase: HP555_06415.
2) D-Arabinose 5-phosphate => 3-Deoxy-D-manno-octulosonate 8-phosphate. 3-Deoxy-D-manno-octulosonate 8-phosphate + Orthophosphate <=> Phosphoenolpyruvate + D-Arabinose 5-phosphate + H2O (R03254, EC 2.5.1.55). Catalysed by 2-dehydro-3-deoxyphosphooctonate aldolase (KDO 8-P synthase): kdsA (HP555_04145).
3) 3-Deoxy-D-manno-octulosonate 8-phosphate => 3-Deoxy-D-manno-octulosonate. 3-Deoxy-D-manno-octulosonate 8-phosphate + H2O <=> 3-Deoxy-D-manno-octulosonate + Orthophosphate (R03350, EC 3.1.3.45). Catalysed by 3-deoxy-D-manno-octulosonate 8-phosphate phosphatase (KDO 8-P phosphatase): HP555_04150.
4) 3-Deoxy-D-manno-octulosonate => CMP-3-deoxy-D-manno-octulosonate. CTP + 3-Deoxy-D-manno-octulosonate <=> Diphosphate + CMP-3-deoxy-D-manno-octulosonate (R03351, EC 2.7.7.38). Catalysed by 3-deoxy-manno-octulosonate cytidylyltransferase (CMP-KDO synthetase): kdsB (HP555_13530).

## Reaction sequence 2
1) D-Glucose 1-phosphate => dTDP-glucose. dTTP + D-Glucose 1-phosphate <=> Diphosphate + dTDP-glucose (R02328, EC 2.7.7.24). Catalysed by glucose-1-phosphate thymidylyltransferase: rfbA (HP555_04680).
2) dTDP-glucose => dTDP-4-oxo-6-deoxy-D-glucose. dTDP-glucose <=> dTDP-4-oxo-6-deoxy-D-glucose + H2O (R06513, EC 4.2.1.46). Catalysed by dTDP-glucose 4,6-dehydratase: rfbB (HP555_04670).
3) dTDP-4-oxo-6-deoxy-D-glucose <=> dTDP-4-dehydro-beta-L-rhamnose (R06514, EC 5.1.3.13). Catalysed by dTDP-4-dehydrorhamnose 3,5-epimerase: rfbC (HP555_04685).
4) dTDP-4-dehydro-beta-L-rhamnose => dTDP-L-rhamnose. dTDP-L-rhamnose + NADP+ <=> dTDP-4-dehydro-beta-L-rhamnose + NADPH + H+ (R02777, EC 1.1.1.133). Catalysed by dTDP-4-dehydrorhamnose reductase: rfbD (HP555_04675).

## Reaction sequence 3
1) UDP-N-acetyl-alpha-D-glucosamine => UDP-N-acetyl-2-amino-2-deoxy-D-glucuronate. UDP-N-acetyl-alpha-D-glucosamine + 2 NAD+ + H2O <=> UDP-N-acetyl-2-amino-2-deoxy-D-glucuronate + 2 NADH + 2 H+ (R00421, EC 1.1.1.136). Catalysed by UDP-N-acetyl-D-glucosamine/UDP-N-acetyl-D-galactosamine dehydrogenase: tviB (HP555_08815).
2) UDP-N-acetyl-2-amino-2-deoxy-D-glucuronate <=> UDP-N-acetyl-D-galactosaminuronic acid (R08706, EC 5.1.3.45). Catalysed by UDP-N-acetylglucosamine/UDP-N-acetyl-alpha-D-glucosaminouronate 4-epimerase: tviC (HP555_07025).
3) From the substrate of step 1: UDP-N-acetyl-alpha-D-glucosamine <=> UDP-N-acetyl-D-galactosamine (R00418, EC 5.1.3.7). Catalysed by UDP-N-acetylglucosamine/UDP-N-acetyl-alpha-D-glucosaminouronate 4-epimerase: tviC.
4) UDP-N-acetyl-D-galactosamine => UDP-N-acetyl-D-galactosaminuronic acid. UDP-N-acetyl-D-galactosamine + 2 NAD+ + H2O <=> UDP-N-acetyl-D-galactosaminuronic acid + 2 NADH + 2 H+ (R06894, EC 1.1.1.-). Catalysed by UDP-N-acetyl-D-glucosamine/UDP-N-acetyl-D-galactosamine dehydrogenase: tviB.

## Reaction sequence 4 (genes listed for only part of it)
1) Sedoheptulose 7-phosphate <=> D-glycero-beta-D-manno-Heptose 7-phosphate (R05645, EC 5.3.1.28). Catalysed by D-sedoheptulose 7-phosphate isomerase: HP555_00570.
2) D-glycero-beta-D-manno-Heptose 7-phosphate => D-glycero-beta-D-manno-Heptose 1,7-bisphosphate. ATP + D-glycero-beta-D-manno-Heptose 7-phosphate <=> ADP + D-glycero-beta-D-manno-Heptose 1,7-bisphosphate (R05646, EC 2.7.1.167). Catalysed by D-glycero-beta-D-manno-heptose-7-phosphate kinase: rfaE1 (HP555_06660).
3) D-glycero-beta-D-manno-Heptose 1,7-bisphosphate => D-glycero-beta-D-manno-Heptose 1-phosphate. D-glycero-beta-D-manno-Heptose 1,7-bisphosphate + H2O <=> D-glycero-beta-D-manno-Heptose 1-phosphate + Orthophosphate (R05647, EC 3.1.3.82). Catalysed by D-glycero-D-manno-heptose 1,7-bisphosphate phosphatase: gmhB (HP555_10580).
4) D-glycero-beta-D-manno-Heptose 1-phosphate => ADP-D-glycero-beta-D-manno-heptose. Reaction R05644. No gene is listed for this step.
5) ADP-D-glycero-beta-D-manno-heptose => ADP-L-glycero-beta-D-manno-heptose. Reaction R05176. No gene is listed for this step.

## Reaction sequence 5 (genes listed for only part of it)
1) Sedoheptulose 7-phosphate <=> D-glycero-alpha-D-manno-Heptose 7-phosphate (R09769, EC 5.3.1.28). Catalysed by D-sedoheptulose 7-phosphate isomerase: HP555_00570.
2) D-glycero-alpha-D-manno-Heptose 7-phosphate => D-glycero-alpha-D-manno-Heptose 1,7-bisphosphate. Reaction R09770. No gene is listed for this step.
3) D-glycero-alpha-D-manno-Heptose 1,7-bisphosphate => D-glycero-alpha-D-manno-Heptose 1-phosphate. D-glycero-alpha-D-manno-Heptose 1,7-bisphosphate + H2O <=> D-glycero-alpha-D-manno-Heptose 1-phosphate + Orthophosphate (R09771, EC 3.1.3.83). Catalysed by D-glycero-D-manno-heptose 1,7-bisphosphate phosphatase: gmhB.
4) D-glycero-alpha-D-manno-Heptose 1-phosphate => GDP-D-glycero-alpha-D-manno-heptose. Reaction R09772. No gene is listed for this step.

## Further reactions
UDP-glucose => UDP-glucuronate. UDP-glucose + H2O + 2 NAD+ <=> UDP-glucuronate + 2 NADH + 2 H+ (R00286, EC 1.1.1.22). Catalysed by UDPglucose 6-dehydrogenase: HP555_11900.
D-Mannose 1-phosphate <=> GDP-mannose. GTP + D-Mannose 1-phosphate <=> Diphosphate + GDP-mannose (R00885, EC 2.7.7.13). Catalysed by mannose-1-phosphate guanylyltransferase: HP555_13730; mannose-1-phosphate guanylyltransferase / mannose-6-phosphate isomerase: HP555_02435.
D-Glucose 1-phosphate <=> UDP-glucose. UTP + D-Glucose 1-phosphate <=> Diphosphate + UDP-glucose (R00289, EC 2.7.7.9). Catalysed by UTP--glucose-1-phosphate uridylyltransferase: galU (HP555_10635).
N-Acetyl-alpha-D-glucosamine 1-phosphate => UDP-N-acetyl-alpha-D-glucosamine. UTP + N-Acetyl-alpha-D-glucosamine 1-phosphate <=> Diphosphate + UDP-N-acetyl-alpha-D-glucosamine (R00416, EC 2.7.7.23). Catalysed by bifunctional UDP-N-acetylglucosamine pyrophosphorylase / glucosamine-1-phosphate N-acetyltransferase: HP555_00740.

The pathway described above: O-Antigen nucleotide sugar biosynthesis - Desulfobulbus oligotrophicus
KEGG pathway dog00541
Class: Metabolism > Glycan biosynthesis and metabolism

## Modules complete in this genome
CMP-KDO biosynthesis, ribulose-5P => CMP-KDO (M00063)
dTDP-L-Rha biosynthesis, Glc-1P => dTDP-L-Rha (M00793)
UDP-GalNAcA biosynthesis, UDP-GlcNAc => UDP-GalNAcA (M01036)
